Organism: Orrella dioscoreae. Proteins placed by automatic annotation (unreviewed entries).

Member: glucosamine-1-phosphate N-acetyltransferase (EC 2.3.1.157); UDP-N-acetylglucosamine diphosphorylase (EC 2.7.7.23). Genes: glmU (ODI_R0320, A0A1C3K4L5)
  alpha-D-glucosamine 1-phosphate + acetyl-CoA = N-acetyl-alpha-D-glucosamine 1-phosphate + CoA + H(+) [RHEA:13725]
  N-acetyl-alpha-D-glucosamine 1-phosphate + UTP + H(+) = UDP-N-acetyl-alpha-D-glucosamine + diphosphate [RHEA:13509]
Member: UDP-3-O-(3-hydroxymyristoyl)glucosamine N-acyltransferase (EC 2.3.1.191). Genes: lpxD (ODI_R2197, A0A1C3JXB8)
  a UDP-3-O-[(3R)-3-hydroxyacyl]-alpha-D-glucosamine + a (3R)-hydroxyacyl-[ACP] = a UDP-2-N,3-O-bis[(3R)-3-hydroxyacyl]-alpha-D-glucosamine + holo-[ACP] + H(+) [RHEA:53836]
Member: lipid-A-disaccharide synthase (EC 2.4.1.182). Genes: lpxB (ODI_R2200, A0A1C3JX58)
  a lipid X + a UDP-2-N,3-O-bis[(3R)-3-hydroxyacyl]-alpha-D-glucosamine = a lipid A disaccharide + UDP + H(+) [RHEA:67828]

Pathway: LPS lipid A biosynthesis (bacterial outer membrane biogenesis) in Orrella dioscoreae.
